Ubiquinone and other terpenoid-quinone biosynthesis - Halotia branconii
KEGG pathway hbq00130
Organism: Halotia branconii (Prokaryotes > Bacteria > Cyanobacteriota > Halotia)
Projected from a reference pathway through KEGG orthologs, so not all of it need apply to this organism.
Class: Metabolism > Metabolism of cofactors and vitamins

Ubiquinone (UQ), also called coenzyme Q, and plastoquinone (PQ) are electron carriers in oxidative phosphorylation and photosynthesis, respectively. The quinoid nucleus of ubiquinone is derived from the shikimate pathway; 4-hydroxybenzoate is directly formed from chorismate in bacteria, while it can be formed from either chorismate or tyrosine in yeast. The following biosynthesis of terpenoid moiety involves reactions of prenylation, decarboxylation, and three hydroxylations alternating with three methylations. The order of these reactions are somewhat different between bacteria and yeast. Phylloquinone (vitamin K1), menaquinone (vitamin K2), and tocopherol (vitamin E) are fat-soluble vitamins. Phylloquinone is a compound present in all photosynthetic plants serving as a cofactor for photosystem I-mediated electron transport. Menaquinone is an obligatory component of the electron-transfer pathway in bacteria.

[Tocopherol/tocotorienol biosynthesis, homogentisate + phytyl/geranylgeranyl-PP => tocopherol/tocotorienol (module M00112, complete in this genome)]
1) Phytyl diphosphate + Homogentisate => 2-Methyl-6-phytylquinol. Phytyl diphosphate + Homogentisate <=> 2-Methyl-6-phytylquinol + Diphosphate + CO2 (R07500, EC 2.5.1.115). Catalysed by homogentisate phytyltransferase / homogentisate geranylgeranyltransferase: QI031_22265.
2) 2-Methyl-6-phytylquinol => 2,3-Dimethyl-5-phytylquinol. 2-Methyl-6-phytylquinol + S-Adenosyl-L-methionine <=> 2,3-Dimethyl-5-phytylquinol + S-Adenosyl-L-homocysteine (R07501, EC 2.1.1.295). Catalysed by MPBQ/MSBQ methyltransferase: QI031_30660.
3) 2,3-Dimethyl-5-phytylquinol <=> gamma-Tocopherol (R07502, EC 5.5.1.24). Catalysed by tocopherol cyclase: QI031_25465.
4) gamma-Tocopherol => alpha-Tocopherol. S-Adenosyl-L-methionine + gamma-Tocopherol <=> S-Adenosyl-L-homocysteine + alpha-Tocopherol (R07236, EC 2.1.1.95). Catalysed by tocopherol O-methyltransferase: QI031_08810.
5) From the product of step 1: 2-Methyl-6-phytylquinol <=> delta-Tocopherol (R07503, EC 5.5.1.24). Catalysed by tocopherol cyclase: QI031_25465.
6) delta-Tocopherol => beta-Tocopherol. delta-Tocopherol + S-Adenosyl-L-methionine <=> beta-Tocopherol + S-Adenosyl-L-homocysteine (R07504, EC 2.1.1.95). Catalysed by tocopherol O-methyltransferase: QI031_08810.
7) From the substrate of step 1: Geranylgeranyl diphosphate + Homogentisate => 6-Geranylgeranyl-2-methylbenzene-1,4-diol. Geranylgeranyl diphosphate + Homogentisate <=> Diphosphate + 6-Geranylgeranyl-2-methylbenzene-1,4-diol + CO2 (R10708, EC 2.5.1.116). Catalysed by homogentisate phytyltransferase / homogentisate geranylgeranyltransferase: QI031_22265.
8) 6-Geranylgeranyl-2-methylbenzene-1,4-diol => 6-Geranylgeranyl-2,3-dimethylbenzene-1,4-diol. S-Adenosyl-L-methionine + 6-Geranylgeranyl-2-methylbenzene-1,4-diol <=> S-Adenosyl-L-homocysteine + 6-Geranylgeranyl-2,3-dimethylbenzene-1,4-diol (R10710, EC 2.1.1.295). Catalysed by MPBQ/MSBQ methyltransferase: QI031_30660.
9) 6-Geranylgeranyl-2,3-dimethylbenzene-1,4-diol => gamma-Tocotrienol. gamma-Tocotrienol <=> 6-Geranylgeranyl-2,3-dimethylbenzene-1,4-diol (R10624, EC 5.5.1.24). Catalysed by tocopherol cyclase: QI031_25465.
10) gamma-Tocotrienol => alpha-Tocotrienol. S-Adenosyl-L-methionine + gamma-Tocotrienol <=> S-Adenosyl-L-homocysteine + alpha-Tocotrienol (R10491, EC 2.1.1.95). Catalysed by tocopherol O-methyltransferase: QI031_08810.
11) From the product of step 7: 6-Geranylgeranyl-2-methylbenzene-1,4-diol => delta-Tocotrienol. delta-Tocotrienol <=> 6-Geranylgeranyl-2-methylbenzene-1,4-diol (R10623, EC 5.5.1.24). Catalysed by tocopherol cyclase: QI031_25465.
12) delta-Tocotrienol => beta-Tocotrienol. S-Adenosyl-L-methionine + delta-Tocotrienol <=> S-Adenosyl-L-homocysteine + beta-Tocotrienol (R10492, EC 2.1.1.95). Catalysed by tocopherol O-methyltransferase: QI031_08810.

[Phylloquinone biosynthesis, chorismate (+ phytyl-PP) => phylloquinol (module M00932, complete in this genome)]
1) Chorismate <=> Isochorismate (R01717, EC 5.4.4.2). Catalysed by menaquinone-specific isochorismate synthase: QI031_18055.
2) Isochorismate => 2-Succinyl-5-enolpyruvyl-6-hydroxy-3-cyclohexene-1-carboxylate. Isochorismate + 2-Oxoglutarate <=> 2-Succinyl-5-enolpyruvyl-6-hydroxy-3-cyclohexene-1-carboxylate + CO2 (R08165, EC 2.2.1.9). Catalysed by 2-succinyl-5-enolpyruvyl-6-hydroxy-3-cyclohexene-1-carboxylate synthase: menD (QI031_17445).
3) 2-Succinyl-5-enolpyruvyl-6-hydroxy-3-cyclohexene-1-carboxylate => (1R,6R)-6-Hydroxy-2-succinylcyclohexa-2,4-diene-1-carboxylate. 2-Succinyl-5-enolpyruvyl-6-hydroxy-3-cyclohexene-1-carboxylate <=> (1R,6R)-6-Hydroxy-2-succinylcyclohexa-2,4-diene-1-carboxylate + Pyruvate (R08166, EC 4.2.99.20). Catalysed by 2-succinyl-6-hydroxy-2,4-cyclohexadiene-1-carboxylate synthase: menH (QI031_15270).
4) (1R,6R)-6-Hydroxy-2-succinylcyclohexa-2,4-diene-1-carboxylate => 2-Succinylbenzoate. 2-Succinylbenzoate + H2O <=> (1R,6R)-6-Hydroxy-2-succinylcyclohexa-2,4-diene-1-carboxylate (R04031, EC 4.2.1.113). Catalysed by o-succinylbenzoate synthase: QI031_18045.
5) 2-Succinylbenzoate => 2-Succinylbenzoyl-CoA. ATP + 2-Succinylbenzoate + CoA <=> AMP + Diphosphate + 2-Succinylbenzoyl-CoA (R04030, EC 6.2.1.26). Catalysed by o-succinylbenzoate---CoA ligase: QI031_18040.
6) 2-Succinylbenzoyl-CoA <=> 1,4-Dihydroxy-2-naphthoyl-CoA. 2-Succinylbenzoyl-CoA <=> 1,4-Dihydroxy-2-naphthoyl-CoA + H2O (R07263, EC 4.1.3.36). Catalysed by naphthoate synthase: menB (QI031_22445).
7) 1,4-Dihydroxy-2-naphthoyl-CoA => 1,4-Dihydroxy-2-naphthoate. 1,4-Dihydroxy-2-naphthoyl-CoA + H2O <=> 1,4-Dihydroxy-2-naphthoate + CoA (R07262, EC 3.1.2.28). Catalysed by 1,4-dihydroxy-2-naphthoyl-CoA hydrolase: QI031_18035.
8) 1,4-Dihydroxy-2-naphthoate => 2-Carboxy-1,4-naphthoquinone. Reaction R12254. No gene is listed for this step.
9) 2-Carboxy-1,4-naphthoquinone + Phytyl diphosphate => 2-Phytyl-1,4-naphthoquinone. Phytyl diphosphate + 2-Carboxy-1,4-naphthoquinone <=> 2-Phytyl-1,4-naphthoquinone + Diphosphate + CO2 (R12255, EC 2.5.1.130). Catalysed by 2-carboxy-1,4-naphthoquinone phytyltransferase: menA (QI031_18050).
10) 2-Phytyl-1,4-naphthoquinone => Demethylphylloquinol. 2-Phytyl-1,4-naphthoquinone + NADPH + H+ <=> Demethylphylloquinol + NADP+ (R11061, EC 1.6.5.12). Catalysed by demethylphylloquinone reductase: QI031_04880.
11) Demethylphylloquinol => Phylloquinol. Demethylphylloquinol + S-Adenosyl-L-methionine <=> Phylloquinol + S-Adenosyl-L-homocysteine (R04994, EC 2.1.1.329). Catalysed by demethylphylloquinol methyltransferase: ubiE (QI031_13370).

[Further reactions]
4-Hydroxybenzoate + all-trans-Polyprenyl diphosphate => 4-Hydroxy-3-polyprenylbenzoate. all-trans-Polyprenyl diphosphate + 4-Hydroxybenzoate <=> 4-Hydroxy-3-polyprenylbenzoate + Diphosphate (R05000, EC 2.5.1.39). Catalysed by 4-hydroxybenzoate polyprenyltransferase: QI031_11815.
Chorismate <=> 4-Hydroxybenzoate. 4-Hydroxybenzoate + Pyruvate <=> Chorismate (R01302, EC 4.1.3.40). Catalysed by chorismate lyase: QI031_06225, QI031_21990.
4-Hydroxy-3-polyprenylbenzoate => 2-Polyprenylphenol. 2-Polyprenylphenol + CO2 <=> 4-Hydroxy-3-polyprenylbenzoate (R04985, EC 4.1.1.98). Catalysed by 4-hydroxy-3-polyprenylbenzoate decarboxylase: QI031_09540; flavin prenyltransferase: QI031_20300.
2-Polyprenyl-6-methoxyphenol => 2-Methoxy-6-all-trans-polyprenyl-1,4-benzoquinol. 2-Polyprenyl-6-methoxyphenol + Oxygen <=> 2-Methoxy-6-all-trans-polyprenyl-1,4-benzoquinol + H2O (R12658, EC 1.14.13.-). Catalysed by 2-octaprenyl-6-methoxyphenol hydroxylase: QI031_02190.
2-Methyl-6-solanyl-1,4-benzoquinol => Plastoquinol-9. S-Adenosyl-L-methionine + 2-Methyl-6-solanyl-1,4-benzoquinol <=> S-Adenosyl-L-homocysteine + Plastoquinol-9 (R10709, EC 2.1.1.295). Catalysed by MPBQ/MSBQ methyltransferase: QI031_30660.
Phylloquinone => Phylloquinol. Phylloquinone + NADH + H+ <=> Phylloquinol + NAD+ (R03816, EC 1.6.5.2). Catalysed by NAD(P)H dehydrogenase (quinone): QI031_02000.
Menaquinone => Menaquinol. Menaquinone + H+ + NADH <=> Menaquinol + NAD+ (R02964, EC 1.6.5.2). Catalysed by NAD(P)H dehydrogenase (quinone): QI031_02000.
3-(4-Hydroxyphenyl)pyruvate => Homogentisate. 3-(4-Hydroxyphenyl)pyruvate + Oxygen <=> Homogentisate + CO2 (R02521, EC 1.13.11.27). Catalysed by 4-hydroxyphenylpyruvate dioxygenase: hppD (QI031_09595).
2-Polyprenyl-6-methoxyphenol + Oxygen <=> 2-Polyprenyl-6-methoxy-1,4-benzoquinone + H2O (R08773, EC 1.14.13.-). Catalysed by 2-octaprenyl-6-methoxyphenol hydroxylase: QI031_02190.

[Compounds on the reference map, across all species]
L-Tyrosine; 4-Hydroxybenzoate; p-Coumaroyl-CoA; Chorismate; Geranyl diphosphate; Geranylgeranyl diphosphate; Ubiquinol; Ubiquinone; trans-Cinnamate; Homogentisate; 4-Coumarate; Menaquinone; Isochorismate; 3-(4-Hydroxyphenyl)pyruvate; Phylloquinone; alpha-Tocopherol; gamma-Tocopherol; 2-Succinylbenzoate; 4-Hydroxybenzoyl-CoA; 2-Succinylbenzoyl-CoA; Phylloquinol; 1,4-Dihydroxy-2-naphthoate; (R)-3-(4-Hydroxyphenyl)lactate; 4-(beta-D-Glucosyloxy)benzoate; all-trans-Nonaprenyl diphosphate; Phytyl diphosphate; 2-Polyprenylphenol; (1R,6R)-6-Hydroxy-2-succinylcyclohexa-2,4-diene-1-carboxylate; Menaquinol; all-trans-Polyprenyl diphosphate; 4-Hydroxy-3-polyprenylbenzoate; Vitamin K1 epoxide; Spirodilactone; Geranylhydroquinone; 2-Phytyl-1,4-naphthoquinone; delta-Tocopherol; beta-Tocopherol; alpha-Tocotrienol; beta-Tocotrienol; gamma-Tocotrienol; delta-Tocotrienol; 1,4-Dihydroxy-2-naphthoyl-CoA; 2-Methyl-6-phytylquinol; 2,3-Dimethyl-5-phytylquinol; 2-Succinyl-5-enolpyruvyl-6-hydroxy-3-cyclohexene-1-carboxylate; Plastoquinol-9; Futalosine; Dehypoxanthine futalosine; Cyclic dehypoxanthine futalosine; 1,4-Dihydroxy-6-naphthoate; Shikonin; 2-Polyprenyl-6-hydroxyphenol; 2-Polyprenyl-6-methoxyphenol; 3,4-Dihydroxy-5-polyprenylbenzoate; 3-Methoxy-4-hydroxy-5-polyprenylbenzoate; 2-Polyprenyl-3-methyl-6-methoxy-1,4-benzoquinone; 2-Polyprenyl-3-methyl-5-hydroxy-6-methoxy-1,4-benzoquinone; 2-Methyl-6-solanyl-1,4-benzoquinol; Geranyl-hydroxybenzoate; 3''-Hydroxy-geranylhydroquinone; Deoxyshikonin; Dihydroechinofuran; Dihydroshikonofuran; Demethylmenaquinol; 2-Methoxy-6-all-trans-polyprenyl-1,4-benzoquinol; 5-Methoxy-2-methyl-3-(all-trans-polyprenyl)benzene-1,4-diol; 2,3-Epoxymenaquinone; 6-Geranylgeranyl-2-methylbenzene-1,4-diol; 6-Geranylgeranyl-2,3-dimethylbenzene-1,4-diol; 3-[(1-Carboxyvinyl)oxy]benzoate; 6-Amino-6-deoxyfutalosine; Demethylphylloquinol; 3-Demethylubiquinol; 2-Carboxy-1,4-naphthoquinone

[Modules complete in this genome]
Tocopherol/tocotorienol biosynthesis, homogentisate + phytyl/geranylgeranyl-PP => tocopherol/tocotorienol (M00112)
Phylloquinone biosynthesis, chorismate (+ phytyl-PP) => phylloquinol (M00932)

[Related pathways]
Oxidative phosphorylation; Phenylalanine, tyrosine and tryptophan biosynthesis; Terpenoid backbone biosynthesis
